Tetrahydrofolylpolyglutamate biosynthesis in Coleophoma crateriformis

Class: Cofactor biosynthesis. Proteins placed by automatic annotation (unreviewed entries).

Member: tetrahydrofolate synthase (EC 6.3.2.17). Genes: BP5796_06677 (A0A3D8RPH9), BP5796_06685 (A0A3D8RPQ7)
  (6S)-5,6,7,8-tetrahydrofolyl-(gamma-L-Glu)(n) + L-glutamate + ATP = (6S)-5,6,7,8-tetrahydrofolyl-(gamma-L-Glu)(n+1) + ADP + phosphate + H(+) [RHEA:10580]
Member: dihydrofolate synthase (EC 6.3.2.12). Genes: BP5796_02548 (A0A3D8SYI4)
  7,8-dihydropteroate + L-glutamate + ATP = 7,8-dihydrofolate + ADP + phosphate + H(+) [RHEA:23584]
